# External stimuli response > pathogen > defense mechanisms > defensin activities > defensin (PDF2)

Organism: Allium sativum
Source: MapMan bin assignment (PLAZA 5.0)

Genes assigned to this bin (8):
- Asa0G00710
- Asa0G01384
- Asa1G00501
- Asa4G05787
- Asa6G03043
- Asa6G04467
- Asa8G03156
- Asa8G06246

Identifier: 26.9.3.2.2
Parent bin: External stimuli response > pathogen > defense mechanisms > defensin activities
